Pathway: Fatty acid degradation - Chryseobacterium nakagawai
KEGG pathway cnk00071
Organism: Chryseobacterium nakagawai (Prokaryotes > Bacteria > Bacteroidota > Chryseobacterium)
Derived from the reference map by orthology, which does not show that the pathway is active here.
Class: Metabolism > Lipid metabolism

[Reactions]
* (S)-3-Hydroxyhexadecanoyl-CoA <=> 3-Oxopalmitoyl-CoA. (S)-3-Hydroxyhexadecanoyl-CoA + NAD+ <=> 3-Oxopalmitoyl-CoA + NADH + H+ (R04737, EC 1.1.1.35). Catalysed by 3-hydroxyacyl-CoA dehydrogenase: EG343_00545.
* 3-Oxopalmitoyl-CoA <=> Tetradecanoyl-CoA + Acetyl-CoA. Tetradecanoyl-CoA + Acetyl-CoA <=> CoA + 3-Oxopalmitoyl-CoA (R03991, EC 2.3.1.16). Catalysed by acetyl-CoA acyltransferase: EG343_00535.
* (S)-3-Hydroxytetradecanoyl-CoA <=> 3-Oxotetradecanoyl-CoA. (S)-3-Hydroxytetradecanoyl-CoA + NAD+ <=> 3-Oxotetradecanoyl-CoA + NADH (R04739, EC 1.1.1.35). Catalysed by 3-hydroxyacyl-CoA dehydrogenase: EG343_00545.
* 3-Oxotetradecanoyl-CoA <=> Lauroyl-CoA + Acetyl-CoA. Lauroyl-CoA + Acetyl-CoA <=> CoA + 3-Oxotetradecanoyl-CoA (R03858, EC 2.3.1.16). Catalysed by acetyl-CoA acyltransferase: EG343_00535.
* (S)-3-Hydroxydodecanoyl-CoA <=> 3-Oxododecanoyl-CoA. (S)-3-Hydroxydodecanoyl-CoA + NAD+ <=> 3-Oxododecanoyl-CoA + NADH + H+ (R04741, EC 1.1.1.35). Catalysed by 3-hydroxyacyl-CoA dehydrogenase: EG343_00545.
* 3-Oxododecanoyl-CoA <=> Decanoyl-CoA + Acetyl-CoA. Decanoyl-CoA + Acetyl-CoA <=> CoA + 3-Oxododecanoyl-CoA (R04742, EC 2.3.1.16). Catalysed by acetyl-CoA acyltransferase: EG343_00535.
* (S)-Hydroxydecanoyl-CoA <=> 3-Oxodecanoyl-CoA. (S)-Hydroxydecanoyl-CoA + NAD+ <=> 3-Oxodecanoyl-CoA + NADH + H+ (R04743, EC 1.1.1.35). Catalysed by 3-hydroxyacyl-CoA dehydrogenase: EG343_00545.
* 3-Oxodecanoyl-CoA <=> Octanoyl-CoA + Acetyl-CoA. Octanoyl-CoA + Acetyl-CoA <=> CoA + 3-Oxodecanoyl-CoA (R03778, EC 2.3.1.16). Catalysed by acetyl-CoA acyltransferase: EG343_00535.
* (S)-3-Hydroxyoctanoyl-CoA <=> 3-Oxooctanoyl-CoA. (S)-3-Hydroxyoctanoyl-CoA + NAD+ <=> 3-Oxooctanoyl-CoA + NADH + H+ (R04745, EC 1.1.1.35). Catalysed by 3-hydroxyacyl-CoA dehydrogenase: EG343_00545.
* 3-Oxooctanoyl-CoA <=> Hexanoyl-CoA + Acetyl-CoA. Hexanoyl-CoA + Acetyl-CoA <=> CoA + 3-Oxooctanoyl-CoA (R04747, EC 2.3.1.16). Catalysed by acetyl-CoA acyltransferase: EG343_00535.
* (S)-Hydroxyhexanoyl-CoA <=> 3-Oxohexanoyl-CoA. (S)-Hydroxyhexanoyl-CoA + NAD+ <=> 3-Oxohexanoyl-CoA + NADH + H+ (R04748, EC 1.1.1.35). Catalysed by 3-hydroxyacyl-CoA dehydrogenase: EG343_00545.
* 3-Oxohexanoyl-CoA <=> Butanoyl-CoA + Acetyl-CoA. Acetyl-CoA + Butanoyl-CoA <=> CoA + 3-Oxohexanoyl-CoA (R01177, EC 2.3.1.16, 2.3.1.9). Catalysed by acetyl-CoA C-acetyltransferase: EG343_00305, EG343_02540, EG343_15305; acetyl-CoA acyltransferase: EG343_00535.
* (S)-3-Hydroxybutanoyl-CoA <=> Acetoacetyl-CoA. (S)-3-Hydroxybutanoyl-CoA + NAD+ <=> Acetoacetyl-CoA + NADH + H+ (R01975, EC 1.1.1.35). Catalysed by 3-hydroxyacyl-CoA dehydrogenase: EG343_00545.
* Acetoacetyl-CoA <=> Acetyl-CoA. 2 Acetyl-CoA <=> CoA + Acetoacetyl-CoA (R00238, EC 2.3.1.16, 2.3.1.9). Catalysed by acetyl-CoA C-acetyltransferase: EG343_00305, EG343_02540, EG343_15305; acetyl-CoA acyltransferase: EG343_00535.
* Hexadecanoic acid <=> Palmitoyl-CoA. ATP + Hexadecanoic acid + CoA <=> AMP + Palmitoyl-CoA + Diphosphate (R01280, EC 6.2.1.3). Catalysed by long-chain-fatty-acid---CoA ligase: EG343_07050, EG343_22495.
* Glutaryl-CoA => Crotonoyl-CoA. Glutaryl-CoA + FAD <=> FADH2 + Crotonoyl-CoA + CO2 (R02487, EC 1.3.8.6). Catalysed by glutaryl-CoA dehydrogenase: EG343_12850, EG343_25535.
* Primary alcohol <=> Aldehyde. Primary alcohol + NAD+ <=> Aldehyde + NADH + H+ (R00623, EC 1.1.1.1). Catalysed by alcohol dehydrogenase, propanol-preferring: adhP (EG343_07560).
* Aldehyde <=> Fatty acid. Aldehyde + NAD+ + H2O <=> Fatty acid + NADH + H+ (R00631, EC 1.2.1.3). Catalysed by aldehyde dehydrogenase (NAD+): EG343_02765.

[Modules complete in this genome]
* beta-Oxidation, acyl-CoA synthesis (M00086)
